Chlorella Ohadii GEM (fayazsoleymani/c_ohadii_GEM): phosphatidic acid synthesis, chloroplast
Organism: Chlorella ohadii
3 reactions and 1 gene.
The model file names no subsystems; reactions are grouped by the subsystem or pathway that their identifiers have in BiGG, VMH, KEGG or MetaCyc, so a group may be only a fragment of its pathway.

1. 1-acyl-sn-glycerol-3-phosphate acyltransferase
   Palmitoyl-ACPs [chloroplast] + 1-palmitoyl-sn-glycerol 3-phosphate [chloroplast] + 3.88438e-05 prot_KAI7843474.1 [0] => [GP1001] PA(16:0/16:0), prokaryotic [chloroplast] + Acyl-carrier protein [chloroplast]
   Genes: KAI7838407.1

2. 1-acyl-sn-glycerol-3-phosphate acyltransferase
   [GP1005] LPA(18:1(9Z)/0:0), prokaryotic + Palmitoyl-ACPs => [GP1001] PA(18:1(9Z)/16:0), prokaryotic + Acyl-carrier protein  (chloroplast)
   Genes: KAI7838407.1

3. 1-acyl-sn-glycerol-3-phosphate acyltransferase
   [GP1005] LPA(18:0/0:0), prokaryotic + Palmitoyl-ACPs => [GP1001] PA(16:0/18:0), prokaryotic + Acyl-carrier protein  (chloroplast)
   Genes: KAI7838407.1